D-alanine biosynthesis in Salibacterium halotolerans

Class: Amino-acid biosynthesis. Proteins placed by automatic annotation (unreviewed entries).

Sub-pathway: D-alanine from L-alanine
Step 1 of 1: alanine racemase (EC 5.1.1.1). Genes: SAMN05518683_12728 (A0A1I5XG16)
  L-alanine = D-alanine [RHEA:20249]
